A KEGG organism pathway
Organism: Candidozyma auris (Eukaryotes > Fungi > Ascomycetes > Pichiomycetes)
The steps and any description are KEGG's general ones. This genome's genes are matched to them by orthology.

Reaction sequence 1
(1) Triacylglycerol => 1,2-Diacyl-sn-glycerol. Triacylglycerol + H2O <=> 1,2-Diacyl-sn-glycerol + Fatty acid (R02250, EC 3.1.1.3). Catalysed by triacylglycerol lipase: CJI96_0003123; TAG lipase / steryl ester hydrolase / phospholipase A2 / LPA acyltransferase: CJI96_0002466; TAG lipase / lysophosphatidylethanolamine acyltransferase: CJI96_0000849; lipase ATG15: CJI96_0004164.
(2) 1,2-Diacyl-sn-glycerol => 1-Acylglycerol. 1,2-Diacyl-sn-glycerol + H2O <=> 1-Acylglycerol + Fatty acid (R02687, EC 3.1.1.3). Catalysed by triacylglycerol lipase: CJI96_0003123; TAG lipase / steryl ester hydrolase / phospholipase A2 / LPA acyltransferase: CJI96_0002466; TAG lipase / lysophosphatidylethanolamine acyltransferase: CJI96_0000849; lipase ATG15: CJI96_0004164.
(3) 1-Acylglycerol => Glycerol. 1-Acylglycerol + H2O <=> Glycerol + Fatty acid (R01351, EC 3.1.1.23). Catalysed by acylglycerol lipase: CJI96_0000049.

Reaction sequence 2 (genes listed for only part of it)
(1) sn-Glycerol 3-phosphate => 1-Acyl-sn-glycerol 3-phosphate. sn-Glycerol 3-phosphate + Acyl-CoA <=> 1-Acyl-sn-glycerol 3-phosphate + CoA (R00851, EC 2.3.1.15). Catalysed by glycerol-3-phosphate O-acyltransferase / dihydroxyacetone phosphate acyltransferase: CJI96_0000685, CJI96_0005088.
(2) 1-Acyl-sn-glycerol 3-phosphate => Phosphatidate. Phosphatidate + CoA <=> 1-Acyl-sn-glycerol 3-phosphate + Acyl-CoA (R02241, EC 2.3.1.51). Catalysed by lysophosphatidate acyltransferase: CJI96_0002519; lysophospholipid acyltransferase: CJI96_0002990; TAG lipase / steryl ester hydrolase / phospholipase A2 / LPA acyltransferase: CJI96_0002466; 1-acylglycerol-3-phosphate O-acyltransferase: CJI96_0003932.
(3) Phosphatidate => 1,2-Diacyl-sn-glycerol. Phosphatidate + H2O <=> 1,2-Diacyl-sn-glycerol + Orthophosphate (R02239, EC 3.1.3.4). Catalysed by phosphatidate phosphatase LPIN: CJI96_0000880; diacylglycerol diphosphate phosphatase / phosphatidate phosphatase: CJI96_0001180, CJI96_0004048, CJI96_0004199.
(4) 1,2-Diacyl-sn-glycerol => Triacylglycerol. Reaction R02251. No gene is listed for this step.

Further reactions
  sn-Glycerol 3-phosphate => Glycerol. sn-Glycerol 3-phosphate + H2O <=> Glycerol + Orthophosphate (R00841, EC 3.1.3.21). Catalysed by glycerol-1-phosphatase: CJI96_0005400.
  Glycerol => sn-Glycerol 3-phosphate. ATP + Glycerol <=> ADP + sn-Glycerol 3-phosphate (R00847, EC 2.7.1.30). Catalysed by glycerol kinase: CJI96_0005402.
  1,2-Diacyl-sn-glycerol => Triacylglycerol. Phospholipid + 1,2-Diacyl-sn-glycerol <=> Lysophospholipid + Triacylglycerol (R05333, EC 2.3.1.158). Catalysed by phospholipid:diacylglycerol acyltransferase: CJI96_0003728.
  Glycerone => Glycerone phosphate. ATP + Glycerone <=> ADP + Glycerone phosphate (R01011, EC 2.7.1.29). Catalysed by triose/dihydroxyacetone kinase / FAD-AMP lyase (cyclizing): CJI96_0001273.
  D-Glyceraldehyde <=> D-Glycerate. D-Glyceraldehyde + NAD+ + H2O <=> D-Glycerate + NADH + H+ (R01752, EC 1.2.1.3). Catalysed by aldehyde dehydrogenase (NAD+): CJI96_0000002, CJI96_0001623, CJI96_0001701, CJI96_0002641.
  D-Glycerate => 3-Phospho-D-glycerate. ATP + D-Glycerate <=> ADP + 3-Phospho-D-glycerate (R01514, EC 2.7.1.31). Catalysed by D-glycerate 3-kinase: CJI96_0004960.
  Glycerol <=> Glycerone. Glycerol + NADP+ <=> Glycerone + NADPH + H+ (R01039, EC 1.1.1.156). Catalysed by glycerol 2-dehydrogenase (NADP+): CJI96_0002101, CJI96_0004626.
  Glycerol <=> D-Glyceraldehyde. Glycerol + NADP+ <=> D-Glyceraldehyde + NADPH + H+ (R01041, EC 1.1.1.2). Catalysed by alcohol dehydrogenase (NADP+): CJI96_0002916.

The pathway described above: Glycerolipid metabolism - Candidozyma auris
KEGG pathway caur00561
Class: Metabolism > Lipid metabolism

Modules complete in this genome
  Acylglycerol degradation (M00098)
